Organism: Mus musculus (translated from human by orthology)

Regulation collected from pathway and interaction resources:
Binding partners, no direction known: Ppp1ca [HINT, IntAct; PMID 19389623, 21382349]; Ppp1cc [HINT, HuRI, Lit-BM-17; PMID 21382349]

Target: Saxo4
Identifier: A0A0R4J0F3